Organism: Psychrobacillus glaciei. Proteins placed by automatic annotation (unreviewed entries).

Member: ribonucleoside-diphosphate reductase (EC 1.17.4.1). Genes: PB01_01210 (A0A5J6SHZ7), PB01_01205 (A0A5J6SIW3)
  a 2'-deoxyribonucleoside 5'-diphosphate + [thioredoxin]-disulfide + H2O = a ribonucleoside 5'-diphosphate + [thioredoxin]-dithiol [RHEA:23252]

Pathway: DNA replication (genetic information processing) in Psychrobacillus glaciei.
